Methylerythritol phosphate pathway

Organism: Trifolium pratense
Source: Plant Reactome R-TPR-1119464; GO: isopentenyl diphosphate biosynthetic process, methylerythritol phosphate pathway (GO:0019288)

Inferred computationally, by protein orthology, from the curated rice pathway; names of forms and residue numbers follow that pathway's proteins.

Part of: Cofactor biosyntheses

Steps, following the curated links (steps without a link are placed after those that make their inputs):

(1) 1-deoxy-D-xylulose-5-phosphate synthase
Equation: GA3P + PYR → 1-deoxy-D-xylulose 5-phosphate + CO2
Location: plastid stroma
Catalyst: 1-deoxy-D-xylulose-5-phosphate synthase, 1-deoxy-D-xylulose-5-phosphate synthase activity (EC 2.2.1.7)
Where:
  GA3P = D-glyceraldehyde 3-phosphate(2-)
  PYR = pyruvate
  1-deoxy-D-xylulose-5-phosphate synthase = any of Homologues of transketolase (LOC_OS05G33840.1), Tp57577_TGAC_v2_gene28555
  Homologues of transketolase (LOC_OS05G33840.1) = any of LOC123920673, Tp57577_TGAC_v2_gene1504

(2) 2-C-methyl-D-erythritol-4-phosphate+NADP+->1-deoxy-D-xylulose 5-phosphate+NADPH
Equation: 1-deoxy-D-xylulose 5-phosphate + NADPH → 2-C-methyl-D-erythritol-4-phosphate + NADP+
Location: plastid stroma
Catalyst: Homologues of 1-deoxy-D-xylulose 5-phosphate reductoisomerase (LOC_OS01G01710.1), 1-deoxy-D-xylulose-5-phosphate reductoisomerase activity (EC 1.1.1.267)
Where:
  2-C-methyl-D-erythritol-4-phosphate = 2-C-methyl-D-erythritol 4-(dihydrogen phosphate)
  Homologues of 1-deoxy-D-xylulose 5-phosphate reductoisomerase (LOC_OS01G01710.1) = any of Tp57577_TGAC_v2_gene37486, LOC123923890
Follows, from another pathway: 1-deoxy-D-xylulose-5-phosphate synthase (in Pyridoxal 5'-phosphate biosynthesis)
Followed by: step 3

(3) 2-C-methyl-D-erythritol 4-phosphate cytidylyltransferase
Equation: 2-C-methyl-D-erythritol-4-phosphate + CTP → 4-(cytidine 5'-diphospho)-2-C-methyl-D-erythritol + PPi
Location: plastid stroma
Catalyst: Tp57577_TGAC_v2_gene5996, 2-C-methyl-D-erythritol 4-phosphate cytidylyltransferase activity (EC 2.7.7.60)
Where:
  4-(cytidine 5'-diphospho)-2-C-methyl-D-erythritol = 4-CDP-2-C-methyl-D-erythritol
Followed by: step 4

(4) 4-(cytidine 5'-diphospho)-2-C-methyl-D-erythritol kinase
Equation: 4-(cytidine 5'-diphospho)-2-C-methyl-D-erythritol + ATP → 2-phospho-4-(cytidine 5'-diphospho)-2-C-methyl-D-erythritol + ADP
Location: plastid stroma
Catalyst: LOC123918359, 4-(cytidine 5'-diphospho)-2-C-methyl-D-erythritol kinase activity (EC 2.7.1.148)
Where:
  2-phospho-4-(cytidine 5'-diphospho)-2-C-methyl-D-erythritol = 4-CDP-2-C-methyl-D-erythritol 2-phosphate
Followed by: step 5

(5) 2-C-methyl-D-erythritol 2,4-cyclodiphosphate synthase
Equation: 2-phospho-4-(cytidine 5'-diphospho)-2-C-methyl-D-erythritol → 2-C-methyl-D-erythritol-2,4-cyclodiphosphate + cytidine 5'-monophosphate
Location: plastid stroma
Catalyst: Homologues of eukaryotic aspartyl protease domain containing protein (LOC_OS07G40260.1), 2-C-methyl-D-erythritol 2,4-cyclodiphosphate synthase activity (EC 4.6.1.12)
Where:
  2-C-methyl-D-erythritol-2,4-cyclodiphosphate = 2-C-methyl-D-erythritol 2,4-cyclic diphosphate
  Homologues of eukaryotic aspartyl protease domain containing protein (LOC_OS07G40260.1) = any of Tp57577_TGAC_v2_gene26899, Tp57577_TGAC_v2_gene23872
Followed by: step 6

(6) 1-hydroxy-2-methyl-2-(E)-butenyl 4-diphosphate+H2O+a protein disulfide->2-C-methyl-D-erythritol-2,4-cyclodiphosphate+a protein dithiol
Equation: 2-C-methyl-D-erythritol-2,4-cyclodiphosphate + a protein dithiol → 1-hydroxy-2-methyl-2-(E)-butenyl 4-diphosphate + a protein disulfide + H2O
Location: plastid stroma
Catalyst: LOC123899757, oxidoreductase activity, acting on CH or CH2 groups, disulfide as acceptor (EC 1.17.4)
Where:
  a protein dithiol = protein dithiol
  1-hydroxy-2-methyl-2-(E)-butenyl 4-diphosphate = (2E)-4-hydroxy-3-methylbut-2-en-1-yl diphosphate
  a protein disulfide = protein disulfide

(7) 1-hydroxy-2-methyl-2-(E)-butenyl 4-diphosphate+NAD(P)H+H+->delta3-isopentenyl-PP+NAD(P)++H2O
Equation: 1-hydroxy-2-methyl-2-(E)-butenyl 4-diphosphate + NAD(P)H + H+ → IPPP + H2O + NAD(P)+
Location: plastid stroma
Catalyst: Homologues of 4-hydroxy-3-methylbut-2-enyl diphosphate reductase (LOC_OS03G52170.1), 4-hydroxy-3-methylbut-2-enyl diphosphate reductase activity (EC 1.17.7.4)
Where:
  NAD(P)H = any of NADH, NADPH
  IPPP = isopentenyl diphosphate(3-)
  NAD(P)+ = any of NAD+, NADP+
  Homologues of 4-hydroxy-3-methylbut-2-enyl diphosphate reductase (LOC_OS03G52170.1) = any of Tp57577_TGAC_v2_gene28053, Tp57577_TGAC_v2_gene15573
Followed by: step 8
Leads on, in another pathway, to: isopentenyl-diphosphate delta-isomerase (in Mevalonate pathway)

(8) Isopentenyl-diphosphate delta-isomerase
Equation: IPPP → DMAPP
Location: plastid stroma
Where:
  DMAPP = prenyl diphosphate
Follows, from another pathway: diphosphomevalonate decarboxylase (in Mevalonate pathway)

(9) 1-hydroxy-2-methyl-2-(E)-butenyl 4-diphosphate+NAD(P)H+H+->dimethylallyl-PP+NAD(P)++H2O
Equation: 1-hydroxy-2-methyl-2-(E)-butenyl 4-diphosphate + NAD(P)H + H+ → DMAPP + NAD(P)+ + H2O
Location: plastid stroma
Catalyst: Homologues of 4-hydroxy-3-methylbut-2-enyl diphosphate reductase (LOC_OS03G52170.1), 4-hydroxy-3-methylbut-2-enyl diphosphate reductase activity (EC 1.17.7.4)

Members (12): LOC123899757, LOC123918359, LOC123920673, LOC123923890, Tp57577_TGAC_v2_gene1504, Tp57577_TGAC_v2_gene15573, Tp57577_TGAC_v2_gene23872, Tp57577_TGAC_v2_gene26899, Tp57577_TGAC_v2_gene28053, Tp57577_TGAC_v2_gene28555, Tp57577_TGAC_v2_gene37486, Tp57577_TGAC_v2_gene5996